Carbohydrate metabolism > plastidial glycolysis > triosephosphate isomerase
Marchantia polymorpha, MapMan bin assignment (PLAZA 5.0)

Identifier: 3.12.3
Parent bin: Carbohydrate metabolism > plastidial glycolysis

Genes assigned to this bin (2):
- Mapoly0007s0011
- Mapoly0007s0110
